L-phenylalanine degradation in Erythranthe guttata

Class: Amino-acid degradation. Proteins placed by automatic annotation (unreviewed entries).

Sub-pathway: acetoacetate and fumarate from L-phenylalanine
Step 4 of 6: homogentisate 1,2-dioxygenase (EC 1.13.11.5). Genes: MIMGU_mgv1a006018mg (A0A022S191)
  homogentisate + O2 = 4-maleylacetoacetate + H(+) [RHEA:15449]
Step 6 of 6: fumarylacetoacetase (EC 3.7.1.2). Genes: MIMGU_mgv1a0084042mg (A0A022QJH0), MIMGU_mgv1a0084041mg (A0A022QMJ2)
  4-fumarylacetoacetate + H2O = acetoacetate + fumarate + H(+) [RHEA:10244]
